Pathway: Integrated stress response (ISR) signaling pathway - Eutypa lata
KEGG pathway ela04156
Organism: Eutypa lata (Eukaryotes > Fungi > Ascomycetes > Sordariomycetes)
The steps and any description are KEGG's general ones. This genome's genes are matched to them by orthology.
Only part of this genome's gene assignments is listed here.
Class: Cellular Processes > Cell growth and death

Genes:
* UCREL1_3755: putative eukaryotic translation initiation factor 2 beta subunit protein [K03238]
* UCREL1_5278: putative initiation factor 2 subunit family protein [K03754]
* UCREL1_4554: putative heat shock protein 60 protein [K04077; EC 5.6.1.7]
* UCREL1_8565: putative heat shock protein 90 protein [K04079]
* UCREL1_1859: putative serine threonine-protein phosphatase pp1 protein [K06269; EC 3.1.3.16]
* UCREL1_89: putative serine threonine-protein phosphatase pp-z protein [K06269; EC 3.1.3.16]
* UCREL1_5008: putative phosphatidylinositol 3-kinase tor2 protein [K07203; EC 2.7.11.1]
* UCREL1_7368: putative wd repeat-containing protein mip1 protein [K07204]
* UCREL1_11230: putative -like protein [K07232; EC 4.3.2.7]
* UCREL1_8202: putative atp-dependent protease la protein [K08675; EC 3.4.21.53]
* UCREL1_11817: putative glucose-regulated protein [K09490; EC 5.6.1.10]
* UCREL1_9847: putative telomere length regulation protein [K11137]
* UCREL1_852: putative serine threonine-protein kinase gcn2 protein [K16196; EC 2.7.11.1]
